Regulon: Sobic.007G137101 targets
Species: Sorghum bicolor
Database: PlantRegMap
Method: promoter motif matches that lie in conserved elements or pass the FunTFBS conservation filter

Targets with a functional binding site (FunTFBS) (2):
Sobic.002G369400, Sobic.003G345000

Targets with a motif in a conserved element (15):
Sobic.001G012200, Sobic.001G054700, Sobic.001G086200, Sobic.001G310200, Sobic.002G036600, Sobic.003G048300, Sobic.003G140700, Sobic.003G350900, Sobic.003G365000, Sobic.005G040700, Sobic.005G045300, Sobic.006G117900, Sobic.006G148900, Sobic.006G195400, Sobic.007G090600
